Tetrahydrofolate biosynthesis in Legionella norrlandica

Class: Cofactor biosynthesis. Proteins placed by automatic annotation (unreviewed entries).

Sub-pathway: 2-amino-4-hydroxy-6-hydroxymethyl-7,8-dihydropteridine diphosphate from 7,8-dihydroneopterin triphosphate
Step 3 of 4: dihydroneopterin aldolase (EC 4.1.2.25). Genes: EP47_02300 (A0A0A2T7N4)
  7,8-dihydroneopterin = 6-hydroxymethyl-7,8-dihydropterin + glycolaldehyde [RHEA:10540]

Sub-pathway: 7,8-dihydrofolate from 2-amino-4-hydroxy-6-hydroxymethyl-7,8-dihydropteridine diphosphate and 4-aminobenzoate
Step 1 of 2: dihydropteroate synthase (EC 2.5.1.15). Genes: folP (EP47_00370, A0A0A2SX84)
  (7,8-dihydropterin-6-yl)methyl diphosphate + 4-aminobenzoate = 7,8-dihydropteroate + diphosphate [RHEA:19949]
Step 2 of 2: tetrahydrofolate synthase (EC 6.3.2.17); dihydrofolate synthase (EC 6.3.2.12). Genes: EP47_05725 (A0A0A2SRV7)
  (6S)-5,6,7,8-tetrahydrofolyl-(gamma-L-Glu)(n) + L-glutamate + ATP = (6S)-5,6,7,8-tetrahydrofolyl-(gamma-L-Glu)(n+1) + ADP + phosphate + H(+) [RHEA:10580]
  7,8-dihydropteroate + L-glutamate + ATP = 7,8-dihydrofolate + ADP + phosphate + H(+) [RHEA:23584]
  10-formyltetrahydrofolyl-(gamma-L-Glu)(n) + L-glutamate + ATP = 10-formyltetrahydrofolyl-(gamma-L-Glu)(n+1) + ADP + phosphate + H(+) [RHEA:51904]
  (6R)-5,10-methylenetetrahydrofolyl-(gamma-L-Glu)(n) + L-glutamate + ATP = (6R)-5,10-methylenetetrahydrofolyl-(gamma-L-Glu)(n+1) + ADP + phosphate + H(+) [RHEA:51912]

Sub-pathway: 5,6,7,8-tetrahydrofolate from 7,8-dihydrofolate
Step 1 of 1: dihydrofolate reductase (EC 1.5.1.3). Genes: EP47_04730 (A0A0A2SPN9)
  (6S)-5,6,7,8-tetrahydrofolate + NADP(+) = 7,8-dihydrofolate + NADPH + H(+) [RHEA:15009]

Not placed at a step:
Other members. Genes: EP47_12255 (A0A0A2SRP0)
